# RNA processing > pre-mRNA splicing > U2-type-intron-specific major spliceosome > U2 small nuclear ribonucleoprotein particle (snRNP) > pre-mRNA splicing factor (SFPS/DRT111)

Organism: Miscanthus sinensis
Source: MapMan bin assignment (PLAZA 5.0)

Genes assigned to this bin (2):
- Misin18G048500
- Misin19G046800

Identifier: 16.2.1.2.8
Parent bin: RNA processing > pre-mRNA splicing > U2-type-intron-specific major spliceosome > U2 small nuclear ribonucleoprotein particle (snRNP)
